A KEGG organism pathway
Organism: Kwoniella pini (Eukaryotes > Fungi > Basidiomycetes > Tremellomycetes)
Projected from a reference pathway through KEGG orthologs, so not all of it need apply to this organism.

Interactions and regulation (reference wiring, genes placed by orthology):
- Sirolimus (JAN/USAN/INN) is linked to I206_107233 (relation type not given).
- I206_107233 activates the complex of I206_103135 + I206_102392.

Genes:
- I206_107233 (30173591): (RefSeq) uncharacterized protein [K07203; EC 2.7.11.1]
- I206_103135 (30170230): (RefSeq) uncharacterized protein [K11088]
- I206_102392 (30171108): (RefSeq) uncharacterized protein [K11644]
- I206_106640 (30175838): (RefSeq) uncharacterized protein [K08955; EC 3.4.24.-]
- I206_100432 (30169264): (RefSeq) uncharacterized protein [K02677; EC 2.7.11.13]

This pathway is Mitophagy - yeast - Kwoniella pini.
KEGG pathway kpin04139
Class: Cellular Processes > Transport and catabolism
